Organism: Desulfacinum infernum DSM 9756. Proteins placed by automatic annotation (unreviewed entries).

Sub-pathway: L-glutamate 5-semialdehyde from L-glutamate
Step 1 of 2: glutamate 5-kinase (EC 2.7.2.11). Genes: proB (SAMN02745206_01221, A0A1M4YCT4)
  L-glutamate + ATP = L-glutamyl 5-phosphate + ADP [RHEA:14877]
Step 2 of 2: glutamate-5-semialdehyde dehydrogenase (EC 1.2.1.41). Genes: proA (SAMN02745206_01222, A0A1M4YCV1)
  L-glutamate 5-semialdehyde + phosphate + NADP(+) = L-glutamyl 5-phosphate + NADPH + H(+) [RHEA:19541]

Sub-pathway: L-proline from L-glutamate 5-semialdehyde
Step 1 of 1: pyrroline-5-carboxylate reductase (EC 1.5.1.2). Genes: proC (SAMN02745206_02088, A0A1M5C3R9)
  L-proline + NADP(+) = (S)-1-pyrroline-5-carboxylate + NADPH + 2 H(+) [RHEA:14109]
  L-proline + NAD(+) = (S)-1-pyrroline-5-carboxylate + NADH + 2 H(+) [RHEA:14105]

Pathway: L-proline biosynthesis (amino-acid biosynthesis) in Desulfacinum infernum DSM 9756.
